EMBL GEMs Psychrobacter arcticus 273 4: PHAs Metabolism
Organism: Psychrobacter arcticus 273 4
10 reactions and 1 gene.
The model file names no subsystems; reactions are grouped by the subsystem or pathway that their identifiers have in BiGG, VMH, KEGG or MetaCyc, so a group may be only a fragment of its pathway.

1. 3 Hydroxyacyl ACPCoA Transacylase (3HAACOAT100)
   (R)-3-Hydroxydecanoyl-[acyl-carrier protein] + CoA <-> Acyl carrier protein + (R)-Hydroxydecanoyl-CoA  (cytosol)

2. 3 Hydroxyacyl ACPCoA Transacylase (3HAACOAT120)
   (R)-3-Hydroxydodecanoyl-[acyl-carrier protein] + CoA <-> Acyl carrier protein + (R)-3-Hydroxydodecanoyl-CoA  (cytosol)

3. 3 Hydroxyacyl ACPCoA Transacylase (3HAACOAT140)
   (R)-3-Hydroxytetradecanoyl-[acyl-carrier protein] + CoA <-> Acyl carrier protein + (R)-3-hydroxytetradecanoyl-coa  (cytosol)

4. 3 Hydroxyacyl ACPCoA Transacylase (3HAACOAT60)
   (R)-3-Hydroxyhexanoyl-[acyl-carrier protein] + CoA <-> Acyl carrier protein + (R)-Hydroxyhexanoyl-CoA  (cytosol)

5. 3 Hydroxyacyl ACPCoA Transacylase (3HAACOAT80)
   (R)-3-Hydroxyoctanoyl-[acyl-carrier protein] + CoA <-> Acyl carrier protein + (R)-Hydroxyoctanoyl-CoA  (cytosol)

6. 3R  3 Hydroxyacyl CoANADP oxidoreductase (RHACOAR80), EC 1.1.1.36
   3-Oxooctanoyl-CoA + H+ + NADPH <-> NADP+ + (R)-Hydroxyoctanoyl-CoA  (cytosol)
   Genes: WP_011279815.1

7. 3R  3 Hydroxyacyl CoANADP oxidoreductase (RHACOAR60), EC 1.1.1.36
   3-Oxohexanoyl-CoA + H+ + NADPH <-> NADP+ + (R)-Hydroxyhexanoyl-CoA  (cytosol)
   Genes: WP_011279815.1

8. 3R  3 Hydroxyacyl CoANADP oxidoreductase (RHACOAR140), EC 1.1.1.36
   3-Oxotetradecanoyl-CoA + H+ + NADPH <-> NADP+ + (R)-3-hydroxytetradecanoyl-coa  (cytosol)
   Genes: WP_011279815.1

9. R  Hydroxyacyl CoANADP oxidoreductase (RHACOAR120)
   3-Oxododecanoyl-CoA + H+ + NADPH <-> NADP+ + (R)-3-Hydroxydodecanoyl-CoA  (cytosol)
   Genes: WP_011279815.1

10. 3R  3 Hydroxyacyl CoANADP oxidoreductase (RHACOAR100), EC 1.1.1.36
   3-Oxodecanoyl-CoA + H+ + NADPH <-> NADP+ + (R)-Hydroxydecanoyl-CoA  (cytosol)
   Genes: WP_011279815.1